Pathway: Monobactam biosynthesis - Bombilactobacillus bombi
KEGG pathway lbm00261
Organism: Bombilactobacillus bombi (Prokaryotes > Bacteria > Bacilli > Bombilactobacillus)
Projected from a reference pathway through KEGG orthologs, so not all of it need apply to this organism.
Class: Metabolism > Biosynthesis of other secondary metabolites

Monobactams are beta-lactam antibiotics containing a monocyclic beta-lactam nucleus, which is structurally different from penicillin and cephalosporin core structures with another fused ring. This diagram shows biosynthesis of nocardicin A, a naturally occurring monobactam, via the pentapeptide formed by condensation of L-4-hydroxyphenylglycine (L-pHPG), L-arginine and L-serine. Other naturally occurring monobactams are also shown but the biosynthetic pathway is not yet fully characterized. Sulfazecin and other 3-aminomonobactamic acid derivatives are derived from serine or threonine, and tabtoxinine-beta-lactam is a phytotoxin. Aztreonam, a synthetic monobactam originally isolated as SQ 26,180 from Chromobacterium violaceum, is the first clinically used monobactam.

## Reactions
  L-Aspartate => 4-Phospho-L-aspartate. ATP + L-Aspartate <=> ADP + 4-Phospho-L-aspartate (R00480, EC 2.7.2.4). Catalysed by aspartate kinase: DS830_04210.
  Pyruvate + L-Aspartate 4-semialdehyde => (2S,4S)-4-Hydroxy-2,3,4,5-tetrahydrodipicolinate. L-Aspartate 4-semialdehyde + Pyruvate <=> (2S,4S)-4-Hydroxy-2,3,4,5-tetrahydrodipicolinate + H2O (R10147, EC 4.3.3.7). Catalysed by 4-hydroxy-tetrahydrodipicolinate synthase: DS830_04190.
  (2S,4S)-4-Hydroxy-2,3,4,5-tetrahydrodipicolinate => 2,3,4,5-Tetrahydrodipicolinate. 2,3,4,5-Tetrahydrodipicolinate + NAD+ + H2O <=> (2S,4S)-4-Hydroxy-2,3,4,5-tetrahydrodipicolinate + NADH + H+ (R04198, EC 1.17.1.8). Catalysed by 4-hydroxy-tetrahydrodipicolinate reductase: DS830_04185.
  (2S,4S)-4-Hydroxy-2,3,4,5-tetrahydrodipicolinate => 2,3,4,5-Tetrahydrodipicolinate. 2,3,4,5-Tetrahydrodipicolinate + NADP+ + H2O <=> (2S,4S)-4-Hydroxy-2,3,4,5-tetrahydrodipicolinate + NADPH + H+ (R04199, EC 1.17.1.8). Catalysed by 4-hydroxy-tetrahydrodipicolinate reductase: DS830_04185.

## Other genes on the map
  DS830_04175: aspartate-semialdehyde dehydrogenase [K00133; EC 1.2.1.11]

## Compounds on the reference map, across all species
S-Adenosyl-L-methionine; Pyruvate; L-Aspartate; Sulfate; L-Arginine; L-Serine; L-Tyrosine; L-Threonine; Adenylyl sulfate; L-Aspartate 4-semialdehyde; Isonocardicin A; 3-(4-Hydroxyphenyl)pyruvate; Nocardicin E; Nocardicin A; 4-Phospho-L-aspartate; (S)-4-Hydroxymandelate; 4-Hydroxyphenylglyoxylate; 2,3,4,5-Tetrahydrodipicolinate; N-Acetyl-L-2-amino-6-oxopimelate; L-4-Hydroxyphenylglycine; SQ 26180; Nocardicin C; Isonocardicin C; Nocardicin G; (2S,4S)-4-Hydroxy-2,3,4,5-tetrahydrodipicolinate; C20911; C20912; C20913; C20914; C20915; C20916; Tabtoxin; Tabtoxinine-beta-lactam; Isotabtoxin; Tabtoxinine-delta-lactam; N1-Acetyl-tabtoxinine-beta-lactam; Sulfazecin; MM 42842; 3alpha-Hydroxy-3-aminoacylmonobactamic acid

## Related pathways
  Alanine, aspartate and glutamate metabolism; Glycine, serine and threonine metabolism; Lysine biosynthesis; Phenylalanine, tyrosine and tryptophan biosynthesis
